Organism: Elaeophora elaphi. Proteins placed by automatic annotation (unreviewed entries).

Sub-pathway: UMP from uridine
Step 1 of 1: uridine/cytidine kinase (EC 2.7.1.48). Genes: A0A0R3RTV8, A0A0R3RZR9
  cytidine + ATP = CMP + ADP + H(+) [RHEA:24674]
  uridine + ATP = UMP + ADP + H(+) [RHEA:16825]

Pathway: UMP biosynthesis via salvage pathway (pyrimidine metabolism) in Elaeophora elaphi.
